A KEGG organism pathway
Organism: Schleiferilactobacillus harbinensis (Prokaryotes > Bacteria > Bacilli > Schleiferilactobacillus)
Projected from a reference pathway through KEGG orthologs, so not all of it need apply to this organism.

Reactions:
* 2-Oxoadipate <=> L-2-Aminoadipate. L-2-Aminoadipate + 2-Oxoglutarate <=> 2-Oxoadipate + L-Glutamate (R01939, EC 2.6.1.39). Catalysed by 2-aminoadipate transaminase: D1010_02985.
* L-Aspartate => 4-Phospho-L-aspartate. ATP + L-Aspartate <=> ADP + 4-Phospho-L-aspartate (R00480, EC 2.7.2.4). Catalysed by aspartate kinase: D1010_13740.
* N-Acetyl-L-2-amino-6-oxopimelate => N6-Acetyl-LL-2,6-diaminoheptanedioate. N6-Acetyl-LL-2,6-diaminoheptanedioate + 2-Oxoglutarate <=> N-Acetyl-L-2-amino-6-oxopimelate + L-Glutamate (R04467, EC 2.6.1.-). Catalysed by aminotransferase: D1010_09100.
* N-Succinyl-LL-2,6-diaminoheptanedioate => LL-2,6-Diaminoheptanedioate. N-Succinyl-LL-2,6-diaminoheptanedioate + H2O <=> Succinate + LL-2,6-Diaminoheptanedioate (R02734, EC 3.5.1.18). Catalysed by succinyl-diaminopimelate desuccinylase: D1010_14420, D1010_14610, D1010_01825, D1010_05510, D1010_13635.
* meso-2,6-Diaminoheptanedioate => UDP-N-acetylmuramoyl-L-alanyl-gamma-D-glutamyl-meso-2,6-diaminopimelate. ATP + UDP-N-acetylmuramoyl-L-alanyl-D-glutamate + meso-2,6-Diaminoheptanedioate <=> ADP + Orthophosphate + UDP-N-acetylmuramoyl-L-alanyl-gamma-D-glutamyl-meso-2,6-diaminopimelate (R02788, EC 6.3.2.13). Catalysed by UDP-N-acetylmuramoyl-L-alanyl-D-glutamate--2,6-diaminopimelate ligase: D1010_13380.
* UDP-N-acetylmuramoyl-L-alanyl-gamma-D-glutamyl-meso-2,6-diaminopimelate => UDP-N-acetylmuramoyl-L-alanyl-D-glutamyl-6-carboxy-L-lysyl-D-alanyl-D-alanine. ATP + UDP-N-acetylmuramoyl-L-alanyl-gamma-D-glutamyl-meso-2,6-diaminopimelate + D-Alanyl-D-alanine <=> ADP + Orthophosphate + UDP-N-acetylmuramoyl-L-alanyl-D-glutamyl-6-carboxy-L-lysyl-D-alanyl-D-alanine (R04617, EC 6.3.2.10). Catalysed by UDP-N-acetylmuramoyl-tripeptide--D-alanyl-D-alanine ligase: murF (D1010_03755).
* L-Homoserine <=> L-Aspartate 4-semialdehyde. L-Homoserine + NAD+ <=> L-Aspartate 4-semialdehyde + NADH + H+ (R01773, EC 1.1.1.3). Catalysed by homoserine dehydrogenase: D1010_13730.
* L-Homoserine <=> L-Aspartate 4-semialdehyde. L-Homoserine + NADP+ <=> L-Aspartate 4-semialdehyde + NADPH + H+ (R01775, EC 1.1.1.3). Catalysed by homoserine dehydrogenase: D1010_13730.

This pathway is Lysine biosynthesis - Schleiferilactobacillus harbinensis.
KEGG pathway lhb00300
Class: Metabolism > Amino acid metabolism
